Organism: Lentzea guizhouensis. Proteins placed by automatic annotation (unreviewed entries).

Sub-pathway: CDP-diacylglycerol from sn-glycerol 3-phosphate
Step 3 of 3: phosphatidate cytidylyltransferase (EC 2.7.7.41). Genes: BBK82_22090 (A0A1B2HKV9)
  a 1,2-diacyl-sn-glycero-3-phosphate + CTP + H(+) = a CDP-1,2-diacyl-sn-glycerol + diphosphate [RHEA:16229]

Pathway: CDP-diacylglycerol biosynthesis (phospholipid metabolism) in Lentzea guizhouensis.
